EMBL GEMs Phocea massiliensis Marseille P2769: Exchange and demand reactions
Organism: Phocea massiliensis Marseille P2769
106 reactions.

Boundary reactions, extracellular space, both ways: H2O; Meso-2,6-Diaminoheptanedioate; 2-Dehydro-D-gluconate; H+; L-Leucine; L-alanine-D-glutamate-meso-2,6-diaminoheptanedioate; 4-Aminobenzoate; L-Alanine; Chloride; Acetaldehyde; Acetate; Phosphate; Riboflavin; Ammonium; Adenine; D-Alanyl-D-alanine; L-Asparagine; D-Alanine; L-Glutamine; Glycine; L-Threonine; L-Arginine; Allantoin; Cys-Gly; N-Acetyl-D-glucosamine(anhydrous)N-Acetylmuramic acid; D Arabinose; Fe3+; L-Lysine; Ornithine; Potassium; Benzoate; Calcium; N,N'-diacetylchitobiose; Magnesium; Mn2+; Co2+; Zinc; Succinate; Formate; CO2; Cytosine; Cu2+; O2; L-Cystathionine; L-Glutamate; Deoxycytidine; 2-Dehydro-3-deoxy-D-gluconate; Dihydroxyacetone; D-Lactate; D-Serine; Ethanolamine; Fe2+; Folate; Fumarate; D-Glucose 1-phosphate; L-Galactonate; Galactitol; D Gluconate; D-Glucuronate; Glycerol 3-phosphate; D-Glyceraldehyde; Guanine; Hydrogen sulfide; L-Histidine; Hypoxanthine; Taurine; Indole 3 acetaldehyde; L-Isoleucine; L-alanine-L-glutamate; Lipoate; Maltopentaose; Two linked disacharide pentapeptide murein units (uncrosslinked, middle of chain); Two disacharide linked murein units, pentapeptide crosslinked tetrapeptide (A2pm->D-ala) (middle of chain); Two disacharide linked murein units, pentapeptide corsslinked tripeptide (A2pm->A2pm) (middle of chain); Three linked disacharide pentapeptide murein units (uncrosslinked, middle of chain); Three disacharide linked murein units (pentapeptide crosslinked tetrapeptide (A2pm->D-ala) tetrapeptide corsslinked tetrapeptide (A2pm->D-ala)) (middle of chain); Two disacharide linked murein units, tetrapeptide corsslinked tetrapeptide (A2pm->D-ala) (middle of chain); Three disacharide linked murein units (tetrapeptide crosslinked tetrapeptide (A2pm->D-ala) & tetrapeptide corsslinked tetrapeptide (A2pm->D-ala)) (middle of chain); Two linked disacharide pentapeptide and tetrapeptide murein units (uncrosslinked, middle of chain); Two linked disacharide tetrapeptide murein units (uncrosslinked, middle of chain); Two linked disacharide tetrapeptide and tripeptide murein units (uncrosslinked, middle of chain); Two linked disacharide pentapeptide and tripeptide murein units (uncrosslinked, middle of chain); L-Methionine; Undecaprenyl-diphospho-N-acetylmuramoyl-(N-acetylglucosamine)-L-ala-D-glu-meso-2,6-diaminopimeloyl-D-ala-D-ala; Undecaprenyl diphosphate; Nicotinate; NMN; Nitrite; Phthiocerol dimycocerosate A (Mtb); (R)-Pantothenate; Putrescine; Pyridoxine; Sulfate; L-Tryptophan; L-Valine; Raffinose; Ribitol; Spermidine; D-Ribose; Shikimate; Sulfur; Sucrose; Thiamin; Undecaprenyl phosphate.
Boundary reactions, cytosol, leaves the system: 5'-deoxyribose; Lipoate (protein bound).